Purine nucleoside salvage in Candidatus Reidiella endopervernicosa

Class: Purine metabolism. Proteins placed by automatic annotation (unreviewed entries).

Member: S-methyl-5'-thioinosine phosphorylase (EC 2.4.2.44). Genes: HUE57_12490 (A0A6N0HXD2)
  S-methyl-5'-thioinosine + phosphate = 5-(methylsulfanyl)-alpha-D-ribose 1-phosphate + hypoxanthine [RHEA:30643]
